Tetrahydrobiopterin biosynthesis in Mucor plumbeus

Class: Cofactor biosynthesis. Proteins placed by automatic annotation (unreviewed entries).

Other members. Genes: INT46_007831 (A0A8H7UV97)
